Organism: Buchnera aphidicola (Nipponaphis monzeni). Proteins placed by automatic annotation (unreviewed entries).

Sub-pathway: L-leucine from 3-methyl-2-oxobutanoate
Step 1 of 4: 2-isopropylmalate synthase (EC 2.3.3.13). Genes: leuA (BUCNMO_pL006, A0A455TAW4)
  3-methyl-2-oxobutanoate + acetyl-CoA + H2O = (2S)-2-isopropylmalate + CoA + H(+) [RHEA:21524]
Step 2 of 4: 3-isopropylmalate dehydratase (EC 4.2.1.33). Genes: leuD (BUCNMO_pL003, A0A455TAT5), leuC (BUCNMO_pL004, A0A455TAY1)
  (2R,3S)-3-isopropylmalate = (2S)-2-isopropylmalate [RHEA:32287]
Step 3 of 4: 3-isopropylmalate dehydrogenase (EC 1.1.1.85). Genes: leuB (BUCNMO_pL005, A0A455TAW3)
  (2R,3S)-3-isopropylmalate + NAD(+) = 4-methyl-2-oxopentanoate + CO2 + NADH [RHEA:32271]

Pathway: L-leucine biosynthesis (amino-acid biosynthesis) in Buchnera aphidicola (Nipponaphis monzeni).
